Methane metabolism in Parabacteroides sp. SN4 (metagenomic species pangenome msp_0264)
Subsystem of Gut microbiome atlas model msp_0264, a genome-scale metabolic model of Parabacteroides sp. SN4 (metagenomic species pangenome msp_0264). It holds 7 reactions.
The model file names no subsystems; reactions are grouped by the subsystem or pathway that their identifiers have in BiGG, VMH, KEGG or MetaCyc, so a group may be only a fragment of its pathway.

1. S-Formylglutathione hydrolase, EC 3.1.2.12
   H2O + S-Formylglutathione -> GSH + Formate + H+  (cytosol)

2. rxn07849, EC 1.2.99.5
   H2O + Formylmethanofuran <-> Formate + Methanofuran  (cytosol)

3. rxn03644, EC 5.-.-.-
   D-arabino-6-Phospho-hex-3-ulose <-> D-fructose-6-phosphate  (cytosol)

4. ATP:D-fructose-6-phosphate 1-phosphotransferase, EC 2.7.1.11
   ATP + D-fructose-6-phosphate -> ADP + D-fructose-1,6-bisphosphate  (cytosol)

5. D-Fructose-1,6-bisphosphate 1-phosphohydrolase, EC 3.1.3.11
   H2O + D-fructose-1,6-bisphosphate -> Phosphate + H+ + D-fructose-6-phosphate  (cytosol)

6. D-Fructose-1,6-bisphosphate D-glyceraldehyde-3-phosphate-lyase, EC 4.1.2.13
   D-fructose-1,6-bisphosphate <-> Glycerone-phosphate + Glyceraldehyde3-phosphate  (cytosol)

7. (R)-2-phospho-3-sulfolactate phosphohydrolase, EC 3.1.3.71
   H2O + (2R)-Phosphosulfolactate -> Phosphate + H+ + (2R)-3-Sulfolactate  (cytosol)